MapMan bin: Protein modification > lipidation > glycophosphatidylinositol (GPI) anchor addition > GPI transamidase complex
Species: Oryza sativa ssp. indica
Database: MapMan bin assignment (PLAZA 5.0)
Identifier: 18.3.4.2
Parent bin: Protein modification > lipidation > glycophosphatidylinositol (GPI) anchor addition
Child terms with annotated genes: Protein modification > lipidation > glycophosphatidylinositol (GPI) anchor addition > GPI transamidase complex > component PIG-K (1); Protein modification > lipidation > glycophosphatidylinositol (GPI) anchor addition > GPI transamidase complex > component PIG-S (1); Protein modification > lipidation > glycophosphatidylinositol (GPI) anchor addition > GPI transamidase complex > component PIG-T (1); Protein modification > lipidation > glycophosphatidylinositol (GPI) anchor addition > GPI transamidase complex > component PIG-U (2); Protein modification > lipidation > glycophosphatidylinositol (GPI) anchor addition > GPI transamidase complex > component GAA1 (1)

Protein modification > lipidation > glycophosphatidylinositol (GPI) anchor addition > GPI transamidase complex > component PIG-K (1):
OsR498G0203230600.01

Protein modification > lipidation > glycophosphatidylinositol (GPI) anchor addition > GPI transamidase complex > component PIG-S (1):
- OsR498G0102542500.01

Protein modification > lipidation > glycophosphatidylinositol (GPI) anchor addition > GPI transamidase complex > component PIG-T (1):
- OsR498G1120143900.01

Protein modification > lipidation > glycophosphatidylinositol (GPI) anchor addition > GPI transamidase complex > component PIG-U (2):
OsR498G0102414300.01 OsR498G0204565000.01

Protein modification > lipidation > glycophosphatidylinositol (GPI) anchor addition > GPI transamidase complex > component GAA1 (1):
OsR498G0101774600.01
